KBase model GCF_000263735.1: Fatty acid biosynthesis
Organism: Pyrococcus sp. ST04
14 reactions and 2 genes.
The model file names no subsystems; reactions are grouped by the subsystem or pathway that their identifiers have in BiGG, VMH, KEGG or MetaCyc, so a group may be only a fragment of its pathway.

- ATP + H2CO3 + Holo-[carboxylase] <-> ADP + Phosphate + H+ + Carboxybiotin-carboxyl-carrier protein in the cytosol. biotin-carboxyl-carrier-protein:carbon-dioxide ligase (ADP-forming) (EC 6.3.4.14), encoded by PY04_RS03970. KEGG R04385.
- NADP + R-3-hydroxypalmitoyl-acyl-carrierprotein- <-> NADPH + 3-oxohexadecanoyl-acp in the cytosol. (3R)-3-Hydroxypalmitoyl-[acyl-carrier-protein]:NADP+ oxidoreductase (EC 1.1.1.100, 2.3.1.85, 2.3.1.86), encoded by PY04_RS01590. KEGG R04543.
- NADP + D-3-Hydroxydodecanoyl-[acp] <-> NADPH + 3-oxododecanoyl-acp in the cytosol. (3R)-3-Hydroxydodecanoyl-[acyl-carrier-protein]:NADP+ oxidoreductase (EC 1.1.1.100, 2.3.1.85, 2.3.1.86), encoded by PY04_RS01590. KEGG R04964.
- NADP + (R)-3-Hydroxydecanoyl-[acyl-carrier protein] <-> NADPH + H+ + 3-oxodecanoyl-acp in the cytosol. (3R)-3-Hydroxydecanoyl-[acyl-carrier-protein]:NADP+ oxidoreductase (EC 1.1.1.100, 2.3.1.85, 2.3.1.86), encoded by PY04_RS01590. KEGG R04534.
- NADP + D-3-Hydroxyhexanoyl-[acp] <-> NADPH + 3-Oxohexanoyl-[acp] in the cytosol. (3R)-3-Hydroxyhexanoyl-[acyl-carrier-protein]:NADP+ oxidoreductase (EC 1.1.1.100, 2.3.1.85, 2.3.1.86), encoded by PY04_RS01590. KEGG R04953.
- NADP + (R)-3-Hydroxybutanoyl-[acyl-carrier protein] <-> NADPH + Acetoacetyl-ACP in the cytosol. (3R)-3-Hydroxybutanoyl-[acyl-carrier protein]:NADP+ oxidoreductase (EC 1.1.1.100, 2.3.1.85, 2.3.1.86), encoded by PY04_RS01590. KEGG R04533.
- CoA + CO2 + Acetoacetyl-ACP -> Acetyl-CoA + Malonyl-acyl-carrierprotein- in the cytosol. FabH (EC 2.3.1.180), no gene assigned.
- ATP + Acetyl-CoA + H2CO3 <-> ADP + Phosphate + H+ + Malonyl-CoA in the cytosol. Acetyl-CoA:carbon-dioxide ligase (ADP-forming) (EC 6.4.1.2), encoded by PY04_RS03970. KEGG R00742.
- NADP + HMA <-> NADPH + 3-oxotetradecanoyl-acp in the cytosol. (3R)-3-Hydroxytetradecanoyl-[acyl-carrier-protein]:NADP+ oxidoreductase (EC 1.1.1.100, 2.3.1.85, 2.3.1.86), encoded by PY04_RS01590. KEGG R04566.
- NADP + (R)-3-Hydroxyoctanoyl-[acyl-carrier protein] <-> NADPH + H+ + 3-oxooctanoyl-acp in the cytosol. (3R)-3-Hydroxyoctanoyl-[acyl-carrier-protein]:NADP+ oxidoreductase (EC 1.1.1.100, 2.3.1.85, 2.3.1.86), encoded by PY04_RS01590. KEGG R04536.
- 2 H2O + NADP + Tetradecenoyl-CoA -> NADPH + O2 + 2 H+ + Myristoyl-CoA in the cytosol. Myristicoyl-CoA desaturase (n-C14:0CoA -> n-C14:1CoA), no gene assigned.
- PPi + AMP + Tetradecenoyl-CoA -> ATP + CoA + tetradecenoate in the cytosol. fatty-acid--CoA ligase (tetradecenoate), peroxisomal, no gene assigned.
- ocdca + ACP -> H2O + Octadecanoyl-ACP in the cytosol. fatty-acyl-ACP hydrolase (EC 3.1.2.14), no gene assigned. KEGG R08163.
- H2O + 2 NADP + CO2 + Myristoyl-ACP + ACP -> 2 NADPH + 2 H+ + Dodecanoyl-ACP + Malonyl-acyl-carrierprotein- in the cytosol. fatty-acyl-ACP synthase (n-C14:0ACP), mitochondrial, no gene assigned.